A KEGG organism pathway
Organism: Candidatus Kaistella beijingensis (Prokaryotes > Bacteria > Bacteroidota > Kaistella)
Projected from a reference pathway through KEGG orthologs, so not all of it need apply to this organism.

## Reactions
  D-Glucose 1-phosphate => dTDP-glucose. dTTP + D-Glucose 1-phosphate <=> Diphosphate + dTDP-glucose (R02328, EC 2.7.7.24). Catalysed by glucose-1-phosphate thymidylyltransferase: rfbA (J4771_06320), J4771_10815.
  dTDP-glucose => dTDP-4-oxo-6-deoxy-D-glucose. dTDP-glucose <=> dTDP-4-oxo-6-deoxy-D-glucose + H2O (R06513, EC 4.2.1.46). Catalysed by dTDP-glucose 4,6-dehydratase: rfbB (J4771_06325).

Name of this pathway: Acarbose and validamycin biosynthesis - Candidatus Kaistella beijingensis
KEGG pathway kbe00525
Class: Metabolism > Biosynthesis of other secondary metabolites
